Fatty acid degradation - Gemmata sp. SH-PL17
KEGG pathway ges00071
Organism: Gemmata sp. SH-PL17 (Prokaryotes > Bacteria > Planctomycetota > Gemmata)
Projected from a reference pathway through KEGG orthologs, so not all of it need apply to this organism.
Class: Metabolism > Lipid metabolism

[Reactions]
  3-Oxohexanoyl-CoA <=> Butanoyl-CoA + Acetyl-CoA. Acetyl-CoA + Butanoyl-CoA <=> CoA + 3-Oxohexanoyl-CoA (R01177, EC 2.3.1.9). Catalysed by acetyl-CoA C-acetyltransferase: thlA (VT84_29765).
  Acetoacetyl-CoA <=> Acetyl-CoA. 2 Acetyl-CoA <=> CoA + Acetoacetyl-CoA (R00238, EC 2.3.1.9). Catalysed by acetyl-CoA C-acetyltransferase: thlA.
  Acyl-carrier protein + Long-chain fatty acid <=> Long-chain acyl-[acyl-carrier protein]. ATP + Long-chain fatty acid + Acyl-carrier protein <=> AMP + Diphosphate + Long-chain acyl-[acyl-carrier protein] (R01406, EC 6.2.1.20). Catalysed by acyl-[acyl-carrier-protein]-phospholipid O-acyltransferase / long-chain-fatty-acid--[acyl-carrier-protein] ligase: aas_1 (VT84_08505).
  Primary alcohol <=> Aldehyde. Primary alcohol + NAD+ <=> Aldehyde + NADH + H+ (R00623, EC 1.1.1.1). Catalysed by S-(hydroxymethyl)glutathione dehydrogenase / alcohol dehydrogenase: xylB_1 (VT84_14575).
  Aldehyde <=> Fatty acid. Aldehyde + NAD+ + H2O <=> Fatty acid + NADH + H+ (R00631, EC 1.2.1.3). Catalysed by aldehyde dehydrogenase (NAD+): aldHT (VT84_02770), betB_2 (VT84_32325).
